Galactose metabolism - Azospirillum sp. TSH100
KEGG pathway azs00052
Organism: Azospirillum sp. TSH100 (Prokaryotes > Bacteria > Alphaproteobacteria > Azospirillum)
Projected from a reference pathway through KEGG orthologs, so not all of it need apply to this organism.
Class: Metabolism > Carbohydrate metabolism

Galactonate degradation, De Ley-Doudoroff pathway, galactonate => glycerate-3P (module M00552, complete in this genome)
1. D-Galactonate => 2-Dehydro-3-deoxy-D-galactonate. D-Galactonate <=> 2-Dehydro-3-deoxy-D-galactonate + H2O (R03033, EC 4.2.1.6). Catalysed by galactonate dehydratase: E6C72_15610.
2. 2-Dehydro-3-deoxy-D-galactonate => 2-Dehydro-3-deoxy-6-phospho-D-galactonate. ATP + 2-Dehydro-3-deoxy-D-galactonate <=> ADP + 2-Dehydro-3-deoxy-6-phospho-D-galactonate (R03387, EC 2.7.1.58). Catalysed by 2-dehydro-3-deoxygalactonokinase: E6C72_19915.
3. 2-Dehydro-3-deoxy-6-phospho-D-galactonate => D-Glyceraldehyde 3-phosphate. 2-Dehydro-3-deoxy-6-phospho-D-galactonate <=> Pyruvate + D-Glyceraldehyde 3-phosphate (R01064, EC 4.1.2.21). Catalysed by 2-dehydro-3-deoxyphosphogalactonate aldolase: E6C72_19910.
4. D-Glyceraldehyde 3-phosphate => 3-Phospho-D-glyceroyl phosphate. D-Glyceraldehyde 3-phosphate + Orthophosphate + NAD+ <=> 3-Phospho-D-glyceroyl phosphate + NADH + H+ (R01061, EC 1.2.1.12). Catalysed by glyceraldehyde 3-phosphate dehydrogenase (phosphorylating): gap (E6C72_08345), gap (E6C72_24880).
5. 3-Phospho-D-glyceroyl phosphate => 3-Phospho-D-glycerate. ATP + 3-Phospho-D-glycerate <=> ADP + 3-Phospho-D-glyceroyl phosphate (R01512, EC 2.7.2.3). Catalysed by phosphoglycerate kinase: E6C72_02940, pgk (E6C72_24875).

Galactose degradation, Leloir pathway, galactose => alpha-D-glucose-1P (module M00632, partly present)
1. D-Galactose <=> alpha-D-Galactose (R10619, EC 5.1.3.3). Catalysed by aldose 1-epimerase: E6C72_10355, E6C72_13540, E6C72_28355.
2. alpha-D-Galactose => alpha-D-Galactose 1-phosphate. Reaction R01092. No gene is listed for this step.
3. alpha-D-Galactose 1-phosphate + UDP-glucose <=> UDP-alpha-D-galactose + D-Glucose 1-phosphate. Reaction R00955. No gene is listed for this step.
4. UDP-alpha-D-galactose <=> UDP-glucose. UDP-glucose <=> UDP-alpha-D-galactose (R00291, EC 5.1.3.2). Catalysed by UDP-glucose 4-epimerase: galE (E6C72_13210), E6C72_17315, E6C72_18835, galE (E6C72_30250).

Further reactions
  D-Tagatose 6-phosphate <=> D-Tagatose 1,6-bisphosphate. D-Tagatose 6-phosphate + ATP <=> D-Tagatose 1,6-bisphosphate + ADP (R03236, EC 2.7.1.11). Catalysed by ATP-dependent phosphofructokinase / diphosphate-dependent phosphofructokinase: E6C72_11885.
  D-Galactose => D-Galactono-1,4-lactone. D-Galactose + NAD+ <=> D-Galactono-1,4-lactone + NADH + H+ (R01094, EC 1.1.1.48). Catalysed by D-galactose 1-dehydrogenase: E6C72_28420.
  D-Galactose => D-Galactono-1,4-lactone. D-Galactose + NADP+ <=> D-Galactono-1,4-lactone + NADPH + H+ (R01097, EC 1.1.1.48). Catalysed by D-galactose 1-dehydrogenase: E6C72_28420.
  alpha-D-Glucose <=> alpha-D-Glucose 6-phosphate. ATP + alpha-D-Glucose <=> ADP + alpha-D-Glucose 6-phosphate (R01786, EC 2.7.1.2). Catalysed by glucokinase: E6C72_03195.
  Sucrose => D-Glucose + D-Fructose. Sucrose + H2O <=> D-Fructose + D-Glucose (R00801, EC 3.2.1.20). Catalysed by alpha-glucosidase: E6C72_12865, E6C72_24960.
  D-Glucose 1-phosphate <=> UDP-glucose. UTP + D-Glucose 1-phosphate <=> Diphosphate + UDP-glucose (R00289, EC 2.7.7.9). Catalysed by UTP--glucose-1-phosphate uridylyltransferase: galU (E6C72_25960).

Modules complete in this genome
  Galactonate degradation, De Ley-Doudoroff pathway, galactonate => glycerate-3P (M00552)
